# Solute transport > carrier-mediated transport > APC superfamily > AAAP family > amino acid transporter (AAP)

Organism: Avicennia marina
Source: MapMan bin assignment (PLAZA 5.0)

Genes assigned to this bin (17):
- MSTRG.14514
- MSTRG.13037
- MSTRG.22196
- MSTRG.917
- MSTRG.14515
- MSTRG.13038
- MSTRG.7033
- MSTRG.14283
- MSTRG.25365
- MSTRG.24404
- MSTRG.23494
- MSTRG.23223
- MSTRG.22401
- MSTRG.1417
- MSTRG.15822
- MSTRG.25918
- MSTRG.12846

Identifier: 24.2.3.4.1
Parent bin: Solute transport > carrier-mediated transport > APC superfamily > AAAP family
